MapMan bin: Vesicle trafficking > post-Golgi trafficking > vesicle tethering > HOPS/CORVET tethering complexes > HOPS-specific component VPS39
Species: Triticum aestivum
Database: MapMan bin assignment (PLAZA 5.0)
Identifier: 22.3.4.9.5
Parent bin: Vesicle trafficking > post-Golgi trafficking > vesicle tethering > HOPS/CORVET tethering complexes

Genes assigned to this bin (3):
- LOC123095899 (vacuolar sorting protein 39)
- LOC123090874 (vacuolar sorting protein 39)
- LOC123087090 (vacuolar sorting protein 39)
